α-carotene biosynthesis

Organism: Zea mays
Source: CornCyc table of 20230103 (computationally predicted pathway/genome database)

Reactions in order:
1. all-trans-lycopene => δ-carotene (EC 5.5.1.18; RXN1F-147)
   no enzyme is linked to this step in the database
2. δ-carotene => α-carotene (EC 5.5.1.19; RXN1F-148)
   no enzyme is linked to this step in the database

Identifier: PWY-5946
Pathway class: C40 Carotenoid Biosynthesis
Part of: superpathway of carotenoid biosynthesis in plants
Linked pathways: all-trans-lycopene -> trans-lycopene biosynthesis II (oxygenic phototrophs and green sulfur bacteria)
Evidence in the reference record: curator inference

Summary (from the reference record of this pathway):
General information: Carotenoids with cyclic ends are integral constituents of plants, algae and cyanobacteria photosynthetic reaction centers. Animals, including humans, cannot synthesize carotenoids, although they are an essential source of retinoids and vitamin A. These isoprenoids pigments are lipid-soluble and are involved in a variety of functions including: protection against photooxidative stress through energy-dissipation of excess light absorbed by the antenna pigments; light-harvest for photosynthesis; the prominent lutein, as well as zeaxanthin, are involved in the reduction of cataract and macular degeneration; others are exploited as coloring agents in flowers and fruits to attract pollinators (and in industry as food colorant) and agents of seed dispersal; finally they are precursors for the plant growth hormone abscisic acid and vitamin A (for a succinct review of the applications of carotenoids, see [PMID 15012246]). Carotenoids are C40 isoprenoids which consist of eight isoprene units and can be divided in two major groups: carotene and xanthophylls. Carotenes are linear or cyclized hydrocarbons such as lycopene, α-carotene and β-carotene. Xanthophylls are oxygenated derivatives (epoxy, keto or hydroxyl groups) of carotenes; for example: lutein, zeaxanthin. The carotenoid composition varies from species to species; the concentration and composition of xanthophylls are affected by light intensity and the accumulation of specific carotenoids in fruit and flower chromoplasts is a highly, developmentally regulated process [PMID 12232210, 8485401]. Important carotenoids variations are observed during fruit ripening (for review, see [PMID 10205893]). Higher plant chloroplasts typically accumulate lutein, β-carotene, violaxanthin and neoxanthin in the thylakoid membrane-bound photosystems [PMID 1885603]. β-Carotene is generally found in the reaction center where it plays a critical photoprotective role by quenching triplet chlorophyll and singlet oxygen, and can undergo rapid degradation during photooxidation. Adjacent to the reaction centers, in the core complex proteins, β-carotene and lutein can be found [PMID 1885603, 8444169]. Finally, the surrounding antenna complexes contain xanthophylls (lutein, violaxanthin and neoxanthin) [PMID 1885603, 8444169]. In the chromoplasts of ripening fruits and flower petals, and in the chloroplasts of senescing leaves, the carotenoids are found in membranes or in oil bodies or other structures within the stroma. This pathway: An important branch-point in the biosynthesis of carotenoids lies in the cyclization of the linear, pink all-trans-lycopene into carotenes with all-β-, all-ε- or mixed β and ε rings. The cyclization reactions are catalyzed by lycopene β- or ε-cyclases. These cyclases all share a conserved amino acid sequence signature and bind dinucleotides such as FAD and NADP [PMID 8837512], but otherwise share little resemblance. A single cyclization reaction by lycopene ε-cyclase results in the formation of δ-carotene. A second cyclization is performed by lycopene β-cyclase, generating α-carotene. A second cyclization by lycopene ε-cyclase is unlikely, as the ε-cyclase does not seem to be able to add a second ε ring to the monocyclic δ-carotene [PMID 8837512]. It has been postulated that the regulation of ε-cyclase, possibly through control of gene expression, determines xanthophylls composition in leaves and other plant tissues, since its products (δ-carotene) is destined to the α-carotene branch [PMID 10205893].
